Organism: Gossypium hirsutum
Source: MapMan bin assignment (PLAZA 5.0)

Genes assigned to this bin (5):
Gohir.D13G155000, Gohir.A02G070000, Gohir.D01G038800, Gohir.A01G048100, Gohir.A13G150900

MapMan bin: Protein biosynthesis > organelle machinery > plastidial ribosome > large ribosomal subunit proteome > component psRPL13
Identifier: 17.7.2.1.11
Parent bin: Protein biosynthesis > organelle machinery > plastidial ribosome > large ribosomal subunit proteome
